Other glycan degradation - Streptomyces huasconensis
KEGG pathway shk00511
Organism: Streptomyces huasconensis (Prokaryotes > Bacteria > Actinomycetota > Streptomyces)
Derived from the reference map by orthology, which does not show that the pathway is active here.
Class: Metabolism > Glycan biosynthesis and metabolism

Genes
* J2N69_32010: exo-alpha-sialidase [K01186; EC 3.2.1.18]
* J2N69_09830: glycoside hydrolase [K01186; EC 3.2.1.18]
* J2N69_29810: DUF4981 domain-containing protein [K01190; EC 3.2.1.23]
* J2N69_12655: beta-N-acetylhexosaminidase [K12373; EC 3.2.1.52]
* J2N69_13535: beta-N-acetylhexosaminidase [K12373; EC 3.2.1.52]
* J2N69_22825: family 20 glycosylhydrolase [K12373; EC 3.2.1.52]
* J2N69_29890: glycosyl hydrolase-related protein [K01191; EC 3.2.1.24]
* J2N69_33755: glycosyl hydrolase-related protein [K01191; EC 3.2.1.24]
* J2N69_01585: alpha-L-fucosidase [K01206; EC 3.2.1.51]
